L-threonine biosynthesis in Paraburkholderia atlantica

Class: Amino-acid biosynthesis. Proteins placed by automatic annotation (unreviewed entries).

Sub-pathway: L-threonine from L-aspartate
Step 1 of 5: aspartate kinase (EC 2.7.2.4). Genes: HDG40_003418 (A0A6I1PNV8)
  L-aspartate + ATP = 4-phospho-L-aspartate + ADP [RHEA:23776]
Step 2 of 5: aspartate-semialdehyde dehydrogenase (EC 1.2.1.11). Genes: asd (HDG40_000900, A0A6I1Q7E3)
  L-aspartate 4-semialdehyde + phosphate + NADP(+) = 4-phospho-L-aspartate + NADPH + H(+) [RHEA:24284]
Step 4 of 5: homoserine kinase (EC 2.7.1.39). Genes: thrB (HDG40_000847, A0A7W8Q2U5)
  L-homoserine + ATP = O-phospho-L-homoserine + ADP + H(+) [RHEA:13985]
Step 5 of 5: threonine synthase (EC 4.2.3.1). Genes: HDG40_002703 (A0A6I1PSN9)
  O-phospho-L-homoserine + H2O = L-threonine + phosphate [RHEA:10840]

Not placed at a step:
Other members. Genes: HDG40_002702 (A0A7W8V672)
